Protein biosynthesis > organelle machinery > plastidial ribosome > large ribosomal subunit proteome > component psRPL9
Olea europaea, MapMan bin assignment (PLAZA 5.0)

Identifier: 17.7.2.1.7
Parent bin: Protein biosynthesis > organelle machinery > plastidial ribosome > large ribosomal subunit proteome

Genes assigned to this bin (1):
- Oeu007732.1
